One subsystem of Minicystis-rosea (paromita98/RECONSTRUCTION-OF-GENOME-SCALE-METABOLIC-MODEL), a genome-scale metabolic model of Minicystis rosea: 3 reactions.

reaction | equation | compartment | EC | gene rule | PMID
GDPmannose 3,5-epimerase | GDP-mannose <=> GDP-L-galactose | cytosol | 5.1.3.18 | - | -
rxn07493 | H+ + Phosphate + GDP-L-galactose => GDP + L-Galactose 1-phosphate | cytosol | 2.7.7.69 | - | -
rxn07487 | GDP-mannose <=> GDP-L-gulose | cytosol | 5.1.3.18 | - | -

Subsystem: VTC2 cycle